Pathway: Nonribosomal peptide structures - Paraburkholderia tropica
KEGG pathway ptro01054
Organism: Paraburkholderia tropica (Prokaryotes > Bacteria > Betaproteobacteria > Paraburkholderia)
Genes are placed on KEGG's reference pathway by orthology. The organism may not use every step.
Only part of this genome's gene assignments is listed here.
Class: Metabolism > Metabolism of terpenoids and polyketides

Genes
  G5S35_36330: aspartate racemase [K01779; EC 5.1.1.13]
